PpGpp biosynthesis in Colwellia chukchiensis

Class: Purine metabolism. Proteins placed by automatic annotation (unreviewed entries).

Sub-pathway: ppGpp from GDP
Step 1 of 1: guanosine-3',5'-bis(diphosphate) 3'-diphosphatase (EC 3.1.7.2). Genes: SAMN05216262_12221 (A0A1H7T1K5)
  guanosine 3',5'-bis(diphosphate) + H2O = GDP + diphosphate + H(+) [RHEA:14253]
